Coenzyme A biosynthesis in Amycolatopsis echigonensis

Class: Cofactor biosynthesis. Proteins placed by automatic annotation (unreviewed entries).

Sub-pathway: CoA from (R)-pantothenate
Step 1 of 5: pantothenate kinase (EC 2.7.1.33). Genes: coaA (ATK30_3642, A0A2N3WG15), coaX (ATK30_4400, A0A2N3WI56)
  (R)-pantothenate + ATP = (R)-4'-phosphopantothenate + ADP + H(+) [RHEA:16373]
Step 3 of 5: phosphopantothenoylcysteine decarboxylase (EC 4.1.1.36); phosphopantothenate--cysteine ligase (CTP) (EC 6.3.2.5). Genes: coaBC (ATK30_1088, A0A2N3W8Y4)
  N-[(R)-4-phosphopantothenoyl]-L-cysteine + H(+) = (R)-4'-phosphopantetheine + CO2 [RHEA:16793]
  (R)-4'-phosphopantothenate + L-cysteine + CTP = N-[(R)-4-phosphopantothenoyl]-L-cysteine + CMP + diphosphate + H(+) [RHEA:19397]
Step 4 of 5: pantetheine-phosphate adenylyltransferase (EC 2.7.7.3). Genes: coaD (ATK30_1921, A0A2N3WBA8)
  (R)-4'-phosphopantetheine + ATP + H(+) = 3'-dephospho-CoA + diphosphate [RHEA:19801]
Step 5 of 5: dephospho-CoA kinase (EC 2.7.1.24). Genes: coaE (ATK30_7410, A0A2N3WRH9)
  3'-dephospho-CoA + ATP = ADP + CoA + H(+) [RHEA:18245]
